L-phenylalanine biosynthesis in Balnearium lithotrophicum

Class: Amino-acid biosynthesis. Proteins placed by automatic annotation (unreviewed entries).

Sub-pathway: phenylpyruvate from prephenate
Step 1 of 1: prephenate dehydratase (EC 4.2.1.51); chorismate mutase (EC 5.4.99.5). Genes: SAMN06269117_10421 (A0A521B5Y7)
  prephenate + H(+) = 3-phenylpyruvate + CO2 + H2O [RHEA:21648]
  chorismate = prephenate [RHEA:13897]
